Tetrahydrofolate interconversion in Irena cyanogastra

Class: One-carbon metabolism. Proteins placed by automatic annotation (unreviewed entries).

Member: glycine hydroxymethyltransferase (EC 2.1.2.1). Genes: Shmt1 (IRECYA_R11443, A0A7K9QUC4)
  (6R)-5,10-methylene-5,6,7,8-tetrahydrofolate + glycine + H2O = (6S)-5,6,7,8-tetrahydrofolate + L-serine [RHEA:15481]
Member: methylenetetrahydrofolate reductase (NADPH) (EC 1.5.1.53); methylenetetrahydrofolate reductase [NAD(P)H] (EC 1.5.1.20). Genes: Mthfr (IRECYA_R00634, A0A7K9QG26)
  (6S)-5-methyl-5,6,7,8-tetrahydrofolate + NADP(+) = (6R)-5,10-methylene-5,6,7,8-tetrahydrofolate + NADPH + H(+) [RHEA:19817]
Member: formate--tetrahydrofolate ligase (EC 6.3.4.3). Genes: Mthfd1l (IRECYA_R05319, A0A7K9QXB7)
  (6S)-5,6,7,8-tetrahydrofolate + formate + ATP = (6R)-10-formyltetrahydrofolate + ADP + phosphate [RHEA:20221]
Member: methenyltetrahydrofolate cyclohydrolase (EC 3.5.4.9); formate--tetrahydrofolate ligase (EC 6.3.4.3). Genes: Mthfd1 (IRECYA_R06767, A0A7K9QL80)
  (6R)-5,10-methenyltetrahydrofolate + H2O = (6R)-10-formyltetrahydrofolate + H(+) [RHEA:23700]
  (6S)-5,6,7,8-tetrahydrofolate + formate + ATP = (6R)-10-formyltetrahydrofolate + ADP + phosphate [RHEA:20221]
Other members. Genes: Shmt2 (IRECYA_R10321, A0A7K9QRI8)
